L-homocysteine biosynthesis in Bradyrhizobium stylosanthis

Class: Amino-acid biosynthesis. Proteins placed by automatic annotation (unreviewed entries).

Sub-pathway: L-homocysteine from S-adenosyl-L-homocysteine
Step 1 of 1: adenosylhomocysteinase (EC 3.13.2.1). Genes: ahcY (FBZ96_103748, A0A560DXW8)
  S-adenosyl-L-homocysteine + H2O = L-homocysteine + adenosine [RHEA:21708]
